A KEGG organism pathway
Organism: Pelosinus sp. UFO1 (Prokaryotes > Bacteria > other Bacillota > Pelosinus)
The steps and any description are KEGG's general ones. This genome's genes are matched to them by orthology.

[Reaction sequence 1]
Step 1: Nitrate => Nitrite. Nitrite + Acceptor + H2O <=> Nitrate + Reduced acceptor (R00798, EC 1.7.99.-). Catalysed by nitrate reductase / nitrite oxidoreductase, alpha subunit: UFO1_1541; nitrate reductase / nitrite oxidoreductase, beta subunit: UFO1_1542; nitrate reductase gamma subunit: UFO1_1544. Alternatively: Nitrate + Hydroquinone <=> Nitrite + Quinone + H2O (R09497, EC 1.7.5.1). Catalysed by nitrate reductase / nitrite oxidoreductase, alpha subunit: UFO1_1541; nitrate reductase / nitrite oxidoreductase, beta subunit: UFO1_1542; nitrate reductase gamma subunit: UFO1_1544.
Step 2: Nitrite => Ammonia. Ammonia + 2 H2O + 6 Ferricytochrome c <=> Nitrite + 6 Ferrocytochrome c + 6 H+ (R05712, EC 1.7.2.2). Catalysed by nitrite reductase (cytochrome c-552): UFO1_4041; cytochrome c nitrite reductase small subunit: UFO1_4042.

[Further reactions]
* Nitrogen => Ammonia. 16 ATP + Nitrogen + 8 Reduced ferredoxin + 8 H+ + 16 H2O <=> 16 Orthophosphate + 16 ADP + 8 Oxidized ferredoxin + 2 Ammonia + Hydrogen (R05185, EC 1.18.6.1). Catalysed by nitrogenase delta subunit: UFO1_3855; nitrogenase molybdenum-iron protein alpha chain: UFO1_0035, UFO1_2824, UFO1_2839, UFO1_2857, UFO1_2859, UFO1_2880, UFO1_3856; nitrogenase iron protein NifH: UFO1_0032, UFO1_2834, UFO1_2844, UFO1_3859; nitrogenase molybdenum-iron protein beta chain: UFO1_0036, UFO1_2825, UFO1_2840, UFO1_2856, UFO1_2858, UFO1_2879, UFO1_3854.
* Nitrite => Ammonia. Ammonia + 2 H2O + 6 Oxidized ferredoxin <=> Nitrite + 6 Reduced ferredoxin + 6 H+ (R00790, EC 1.7.7.1). Catalysed by ferredoxin-nitrite reductase: UFO1_4436.
* Carbamoyl phosphate => Carbamate. ATP + Carbamate <=> ADP + Carbamoyl phosphate (R01395, EC 2.7.2.2). Catalysed by carbamate kinase: UFO1_0277, UFO1_1846.
* Ammonia => L-Glutamine. ATP + L-Glutamate + Ammonia <=> ADP + Orthophosphate + L-Glutamine (R00253, EC 6.3.1.2). Catalysed by glutamine synthetase: UFO1_1649, UFO1_1650.
* L-Glutamate <=> Ammonia. L-Glutamate + NADP+ + H2O <=> 2-Oxoglutarate + Ammonia + NADPH + H+ (R00248, EC 1.4.1.13). Catalysed by glutamate synthase (NADPH) large chain: UFO1_3680, UFO1_4512; glutamate synthase (NADPH) small chain: UFO1_0280, UFO1_0357, UFO1_3015, UFO1_3679.
* L-Glutamine => L-Glutamate. 2 L-Glutamate + NADP+ <=> L-Glutamine + 2-Oxoglutarate + NADPH + H+ (R00114, EC 1.4.1.13). Catalysed by glutamate synthase (NADPH) large chain: UFO1_3680, UFO1_4512; glutamate synthase (NADPH) small chain: UFO1_0280, UFO1_0357, UFO1_3015, UFO1_3679.
* CO2 => HCO3-. HCO3- + H+ <=> CO2 + H2O (R10092, EC 4.2.1.1). Catalysed by carbonic anhydrase: UFO1_0115, UFO1_0831, UFO1_3414, UFO1_4008.
* Hydroxylamine => Ammonia. Ammonia + NAD+ + H2O <=> Hydroxylamine + NADH + H+ (R00143, EC 1.7.99.1). Catalysed by hydroxylamine reductase: UFO1_0055, UFO1_3532.

[Other genes on the map]
* UFO1_1540: major facilitator superfamily MFS_1 [K02575]

This pathway is Nitrogen metabolism - Pelosinus sp. UFO1.
KEGG pathway puf00910
Class: Metabolism > Energy metabolism

[Modules complete in this genome]
* Dissimilatory nitrate reduction, nitrate => ammonia (M00530)
* Nitrogen fixation, nitrogen => ammonia (M00175)
